Organism: Malus domestica
Source: MapMan bin assignment (PLAZA 5.0)

Protein (2):
MD08G1213100, MD15G1395600

CCM maturation system (7):
MD00G1161600, MD02G1010200, MD03G1024200, MD11G1029300, MD14G1092300, MD15G1155200, MD17G1190700

MapMan bin: Cellular respiration > oxidative phosphorylation > cytochrome c
Identifier: 2.4.4
Parent bin: Cellular respiration > oxidative phosphorylation
Child terms with annotated genes: Cellular respiration > oxidative phosphorylation > cytochrome c > cytochrome c protein (2); Cellular respiration > oxidative phosphorylation > cytochrome c > CCM cytochrome c maturation system (system I) (7)
